Amino sugar and nucleotide sugar metabolism - Sulfitobacter dubius
KEGG pathway sdub00520
Organism: Sulfitobacter dubius (Prokaryotes > Bacteria > Alphaproteobacteria > Sulfitobacter)
The steps and any description are KEGG's general ones. This genome's genes are matched to them by orthology.
Only part of this genome's gene assignments is listed here.
Class: Metabolism > Glycan biosynthesis and metabolism

UDP-MurNAc biosynthesis, Fru-6P => UDP-MurNAc (module M00995, complete in this genome):
1. D-Fructose 6-phosphate => D-Glucosamine 6-phosphate. L-Glutamine + D-Fructose 6-phosphate <=> L-Glutamate + D-Glucosamine 6-phosphate (R00768, EC 2.6.1.16). Catalysed by glutamine---fructose-6-phosphate transaminase (isomerizing): glmS (R1T39_05470).
2. D-Glucosamine 6-phosphate <=> alpha-D-Glucosamine 1-phosphate. alpha-D-Glucosamine 1-phosphate <=> D-Glucosamine 6-phosphate (R02060, EC 5.4.2.10). Catalysed by phosphoglucosamine mutase: glmM (R1T39_05900).
3. alpha-D-Glucosamine 1-phosphate => N-Acetyl-alpha-D-glucosamine 1-phosphate. Acetyl-CoA + alpha-D-Glucosamine 1-phosphate <=> CoA + N-Acetyl-alpha-D-glucosamine 1-phosphate (R05332, EC 2.3.1.157). Catalysed by bifunctional UDP-N-acetylglucosamine pyrophosphorylase / glucosamine-1-phosphate N-acetyltransferase: glmU (R1T39_05465).
4. N-Acetyl-alpha-D-glucosamine 1-phosphate => UDP-N-acetyl-alpha-D-glucosamine. UTP + N-Acetyl-alpha-D-glucosamine 1-phosphate <=> Diphosphate + UDP-N-acetyl-alpha-D-glucosamine (R00416, EC 2.7.7.23). Catalysed by bifunctional UDP-N-acetylglucosamine pyrophosphorylase / glucosamine-1-phosphate N-acetyltransferase: glmU.
5. UDP-N-acetyl-alpha-D-glucosamine => UDP-N-acetyl-3-(1-carboxyvinyl)-D-glucosamine. Phosphoenolpyruvate + UDP-N-acetyl-alpha-D-glucosamine <=> UDP-N-acetyl-3-(1-carboxyvinyl)-D-glucosamine + Orthophosphate (R00660, EC 2.5.1.7). Catalysed by UDP-N-acetylglucosamine 1-carboxyvinyltransferase: murA (R1T39_13470).
6. UDP-N-acetyl-3-(1-carboxyvinyl)-D-glucosamine => UDP-N-acetylmuramate. UDP-N-acetylmuramate + NAD+ <=> UDP-N-acetyl-3-(1-carboxyvinyl)-D-glucosamine + NADH + H+ (R03191, EC 1.3.1.98). Catalysed by UDP-N-acetylmuramate dehydrogenase: murB (R1T39_05705). Alternatively: UDP-N-acetylmuramate + NADP+ <=> UDP-N-acetyl-3-(1-carboxyvinyl)-D-glucosamine + NADPH + H+ (R03192, EC 1.3.1.98). Catalysed by UDP-N-acetylmuramate dehydrogenase: murB.

UDP-Glc biosynthesis, Glc => UDP-Glc (module M00549, complete in this genome):
1. alpha-D-Glucose => alpha-D-Glucose 6-phosphate. ATP + alpha-D-Glucose <=> ADP + alpha-D-Glucose 6-phosphate (R01786, EC 2.7.1.2). Catalysed by glucokinase: R1T39_15390.
2. alpha-D-Glucose 6-phosphate <=> D-Glucose 1-phosphate. Reaction R00959.
3. D-Glucose 1-phosphate <=> UDP-glucose. UTP + D-Glucose 1-phosphate <=> Diphosphate + UDP-glucose (R00289, EC 2.7.7.9). Catalysed by UTP--glucose-1-phosphate uridylyltransferase: galU (R1T39_10465).

UDP-GlcA/GalA biosynthesis, UDP-Glc => UDP-GlcA => UDP-GalA (module M00999, complete in this genome):
1. UDP-glucose => UDP-glucuronate. UDP-glucose + H2O + 2 NAD+ <=> UDP-glucuronate + 2 NADH + 2 H+ (R00286, EC 1.1.1.22). Catalysed by UDPglucose 6-dehydrogenase: R1T39_16080.
2. UDP-glucuronate <=> UDP-D-galacturonate (R01385, EC 5.1.3.6). Catalysed by UDP-glucuronate 4-epimerase: R1T39_16350.

UDP-Galf biosynthesis, UDP-Glc => UDP-Galf (module M01004, complete in this genome):
1. UDP-glucose <=> UDP-alpha-D-galactose (R00291, EC 5.1.3.2). Catalysed by UDP-glucose 4-epimerase: galE (R1T39_18745).
2. UDP-alpha-D-galactose <=> UDP-alpha-D-galactofuranose (R00505, EC 5.4.99.9). Catalysed by UDP-galactopyranose mutase: glf (R1T39_18935).

GDP-Man biosynthesis, Fru-6P => GDP-Man (module M01000, complete in this genome):
1. D-Fructose 6-phosphate <=> D-Mannose 6-phosphate. D-Mannose 6-phosphate <=> D-Fructose 6-phosphate (R00772, EC 5.3.1.8). Catalysed by mannose-1-phosphate guanylyltransferase / mannose-6-phosphate isomerase: R1T39_18795.
2. D-Mannose 6-phosphate <=> D-Mannose 1-phosphate. Reaction R01818.
3. D-Mannose 1-phosphate <=> GDP-mannose. GTP + D-Mannose 1-phosphate <=> Diphosphate + GDP-mannose (R00885, EC 2.7.7.13). Catalysed by mannose-1-phosphate guanylyltransferase / mannose-6-phosphate isomerase: R1T39_18795.

UDP-MurNAc biosynthesis, anhMurNAc => UDP-MurNAc (module M00996, partly present):
1. 1,6-Anhydro-N-acetyl-beta-muramate => N-Acetylmuramic acid 6-phosphate. ATP + 1,6-Anhydro-N-acetyl-beta-muramate + H2O <=> ADP + N-Acetylmuramic acid 6-phosphate (R12755, EC 2.7.1.170). Catalysed by anhydro-N-acetylmuramic acid kinase: R1T39_02595.
2. N-Acetylmuramic acid 6-phosphate => N-Acetylmuramate. Reaction R11785.
3. N-Acetylmuramate => N-Acetylmuramic acid alpha-1-phosphate. Reaction R11024.
4. N-Acetylmuramic acid alpha-1-phosphate => UDP-N-acetylmuramate. N-Acetylmuramic acid alpha-1-phosphate + UTP <=> UDP-N-acetylmuramate + Diphosphate (R11025, EC 2.7.7.99). Catalysed by N-acetyl-alpha-D-muramate 1-phosphate uridylyltransferase: R1T39_10855.

Further reactions:
* N-Acetyl-D-glucosamine 6-phosphate => D-Glucosamine 6-phosphate. N-Acetyl-D-glucosamine 6-phosphate + H2O <=> D-Glucosamine 6-phosphate + Acetate (R02059, EC 3.5.1.25). Catalysed by N-acetylglucosamine-6-phosphate deacetylase: nagA (R1T39_09680).
* Chitobiose => N-Acetyl-D-glucosamine. Chitobiose + H2O <=> 2 N-Acetyl-D-glucosamine (R00022, EC 3.2.1.52). Catalysed by beta-N-acetylhexosaminidase: nagZ (R1T39_02505).
* alpha-D-Glucose 6-phosphate <=> beta-D-Fructose 6-phosphate (R02740, EC 5.3.1.9). Catalysed by glucose-6-phosphate isomerase: pgi (R1T39_03705).
* alpha-D-Glucose 6-phosphate <=> D-Fructose 6-phosphate (R13199, EC 5.3.1.9). Catalysed by glucose-6-phosphate isomerase: pgi.
* D-Glucose 1-phosphate => dTDP-glucose. dTTP + D-Glucose 1-phosphate <=> Diphosphate + dTDP-glucose (R02328, EC 2.7.7.24). Catalysed by glucose-1-phosphate thymidylyltransferase: rfbA (R1T39_18850).
* UDP-L-arabinose <=> UDP-L-arabinofuranose (R09009, EC 5.4.99.9). Catalysed by UDP-galactopyranose mutase: glf.

Modules complete in this genome:
* UDP-Glc biosynthesis, Glc => UDP-Glc (M00549)
* UDP-GlcNAc biosynthesis, prokaryotes, Fru-6P => UDP-GlcNAc (M00909)
* UDP-MurNAc biosynthesis, Fru-6P => UDP-MurNAc (M00995)
* UDP-GlcA/GalA biosynthesis, UDP-Glc => UDP-GlcA => UDP-GalA (M00999)
* UDP-Galf biosynthesis, UDP-Glc => UDP-Galf (M01004)
* GDP-Man biosynthesis, Fru-6P => GDP-Man (M01000)
